Ligand: ADM2
Organism: Macaca mulatta

Receptors in cell-cell communication lists:
- CALCRL: listed by ConnectomeDB2025; inferred from the human pair; PMID 14615490
- RAMP1: listed by ConnectomeDB2025; inferred from the human pair; PMID 30139742
- RAMP2: listed by ConnectomeDB2025; inferred from the human pair; PMID 30139742
- RAMP3: listed by ConnectomeDB2025; inferred from the human pair; PMID 30139742